Organism: Caryophanon latum. Proteins placed by automatic annotation (unreviewed entries).

Member: glycine hydroxymethyltransferase (EC 2.1.2.1). Genes: glyA (A6K76_02960, A0A1C0YDR4)
  (6R)-5,10-methylene-5,6,7,8-tetrahydrofolate + glycine + H2O = (6S)-5,6,7,8-tetrahydrofolate + L-serine [RHEA:15481]
Member: formate--tetrahydrofolate ligase (EC 6.3.4.3). Genes: fhs (A6K76_11575, A0A1C0YTJ1)
  (6S)-5,6,7,8-tetrahydrofolate + formate + ATP = (6R)-10-formyltetrahydrofolate + ADP + phosphate [RHEA:20221]
Member: methenyltetrahydrofolate cyclohydrolase (EC 3.5.4.9); methylenetetrahydrofolate dehydrogenase (NADP(+)) (EC 1.5.1.5). Genes: folD (A6K76_15110, A0A1C0YE56)
  (6R)-5,10-methenyltetrahydrofolate + H2O = (6R)-10-formyltetrahydrofolate + H(+) [RHEA:23700]
  (6R)-5,10-methylene-5,6,7,8-tetrahydrofolate + NADP(+) = (6R)-5,10-methenyltetrahydrofolate + NADPH [RHEA:22812]
Other members. Genes: A6K76_13370 (A0A1C0YP50)

Pathway: tetrahydrofolate interconversion (one-carbon metabolism) in Caryophanon latum.
